# Protein biosynthesis > organelle machinery > mitochondrial ribosome biogenesis > large ribosomal subunit proteome > component mL41

Organism: Solanum lycopersicum
Source: MapMan bin assignment (MapMan store resource 539)

Genes assigned to this bin (1):
- LOC101264817 (uncharacterized LOC101264817)

Identifier: 17.6.1.2.32
Parent bin: Protein biosynthesis > organelle machinery > mitochondrial ribosome biogenesis > large ribosomal subunit proteome
